LPS core biosynthesis in Marinobacter confluentis

Class: Bacterial outer membrane biogenesis. Proteins placed by automatic annotation (unreviewed entries).

Member: lipid IVA 3-deoxy-D-manno-octulosonic acid transferase (EC 2.4.99.12). Genes: E5Q11_15195 (A0A4Z1BA03), E5Q11_17595 (A0A4Z1BT95)
  lipid IVA (E. coli) + CMP-3-deoxy-beta-D-manno-octulosonate = alpha-Kdo-(2->6)-lipid IVA (E. coli) + CMP + H(+) [RHEA:28066]
Member: 3-deoxy-D-manno-octulosonic acid kinase (EC 2.7.1.166). Genes: kdkA (E5Q11_15270, A0A4Z1C778)
  an alpha-Kdo-(2->6)-lipid IVA + ATP = a 4-O-phospho-alpha-Kdo-(2->6)-lipid IVA + ADP + H(+) [RHEA:74271]
